Organism: Shimia isoporae. Proteins placed by automatic annotation (unreviewed entries).

Sub-pathway: UDP-alpha-D-glucuronate from UDP-alpha-D-glucose
Step 1 of 1: UDP-glucose 6-dehydrogenase (EC 1.1.1.22). Genes: BXY66_3579 (A0A4R1N5T3), BXY66_1949 (A0A4R1NNF4)
  UDP-alpha-D-glucose + 2 NAD(+) + H2O = UDP-alpha-D-glucuronate + 2 NADH + 3 H(+) [RHEA:23596]

Pathway: UDP-alpha-D-glucuronate biosynthesis (nucleotide-sugar biosynthesis) in Shimia isoporae.
